MapMan bin: Cellular respiration > oxidative phosphorylation > cytochrome c oxidase complex > core components > component COX2
Species: Cucumis sativus
Database: MapMan bin assignment (MapMan store resource 536)
Identifier: 2.4.5.1.2
Parent bin: Cellular respiration > oxidative phosphorylation > cytochrome c oxidase complex > core components

Genes assigned to this bin (2):
- csav3_5g015800
- yp_004849352.1
